9601 (GEMsforTrophicLevels): Protein modification
Organism: Pongo abelii
10 reactions and 202 genes.

reaction | equation | compartment | EC | gene rule | PMID
HMR_7624 | [protein]-omega-N-(ADP-D-ribosyl)-L-arginine + H2O => [protein]-L-arginine + ADP-ribose | cytosol | 3.2.2.19 | ADPRH | -
HMR_7622 | [protein]-L-arginine + H2O => [protein]-L-citrulline + NH4+ | cytosol | 3.5.3.15 | PADI6 or PADI4 or PADI3 or PADI1 or PADI2 | -
HMR_9735 | [protein]-L-citrulline + H2O => [protein] + citrulline | cytosol | - | - | -
HMR_7282 | [protein] + asparagine => [protein]-L-asparagine + H2O | cytosol | - | - | -
HMR_7616 | [protein] + tyrosine => [protein]-L-tyrosine + H2O | cytosol | - | - | -
HMR_7617 | [protein]-L-tyrosine + ATP => [protein]-tyrosine-phosphate + ADP + H+ | cytosol | 2.7.10.1, 2.7.10.2, 2.7.12.1, 2.7.12.2 | (ERBB2 and EGFR) or (MAP2K1 and ENSPPYG00000010585) or (LCK and EPHA1 and PTK2B) or (KDR and FLT4) or ABL2 or DDR2 or NTRK1 or INSRR or CLK2 or JAK1 or ROR1 or TESK2 or TIE1 or EPHA10 or FGR or EPHA8 or EPHA2 or RET or FGFR2 or ENSPPYG00000004169 or STYK1 or SPRYD3 or ERBB3 or DYRK2 or FLT3 or FLT1 or LTK or TYRO3 or MAP2K5 or CLK3 or CSK or PEAK1 or NTRK3 or FES or IGF1R or TNK1 or MAP2K4 or MAP2K3 or MAP2K6 or YES1 or MATK or INSR or ENSPPYG00000009493 or JAK3 or DYRK1B or AXL or LMTK3 or TYK2 or HCK or SRC or PTK6 or SRMS or DYRK1A or ZAP70 or MERTK or ALK or CLK1 or ERBB4 or EPHA4 or EPHA6 or EPHA3 or MST1R or RYK or EPHB1 or TNK2 or FGFR3 or TXK or TEC or EPHA5 or KIT or PDGFRA or FER or CSF1R or PDGFRB or ITK or FGFR4 or CLK4 or DDR1 or PTK7 or TTK or EPHA7 or FYN or FRK or ROS1 or LMTK2 or EPHB4 or MET or EPHB6 or BLK or PRAG1 or PBK or FGFR1 or LYN or PTK2 or TESK1 or TEK or JAK2 or NTRK2 or SYK or ROR2 or MUSK or ENSPPYG00000019870 or BMX or BTK or EPHB2 | -
HMR_7618 | [protein]-tyrosine-phosphate + H2O => [protein]-L-tyrosine + Pi | cytosol | 3.1.3.48 | DUSP10 or PTPN14 or ENSPPYG00000000351 or PTPRC or STYXL2 or DUSP12 or DUSP23 or PTPN22 or CDC14A or PTPRF or PTP4A2 or PTPRU or EYA3 or ENSPPYG00000002244 or FRMPD2 or DUSP13B or DUSP29 or DUSP5 or PTPRE or DUSP8 or SSH3 or PTPMT1 or PTPN5 or PTPN6 or DUSP16 or PTPRO or PTPRB or PTPRR or DUSP6 or SSH1 or PTPN11 or ENSPPYG00000005182 or CHMP4A or CDKN3 or PTPN21 or PTPN9 or SSH2 or DUSP14 or ENSPPYG00000008353 or PTPN2 or PTPRM or PTPRS or PTPRH or DNAJC6 or CDC25B or PTPRA or DUSP15 or PTPRT or EYA2 or PTPN1 or MTMR3 or DUSP18 or DUSP2 or DUSP11 or PTPN4 or ENSPPYG00000012997 or PTPRN or ENSPPYG00000013338 or ENSPPYG00000013380 or PTPRG or CDC25A or PTPN23 or PTPN13 or CDC25C or DUSP1 or DUSP22 or PTP4A1 or PTPRK or EYA4 or EPM2A or STYXL1 or PTPN12 or PTPRZ1 or PTPRN2 or DUSP4 or DUSP26 or EYA1 or ENSPPYG00000018913 or PTPRD or PTPDC1 or CDC14B or PTPN3 or DUSP21 or DUSP9 | -
HMR_7619 | [protein]-L-tyrosine + PAPS <=> [protein]-tyrosine-O-sulfate + H+ + PAP | cytosol | 2.8.2.20 | TPST2 or TPST1 | -
HMR_7621 | [protein] + arginine => [protein]-L-arginine + H2O | cytosol | - | - | -
HMR_7626 | H2O + N(omega)-(ADP-D-ribosyl)-L-arginine => ADP-ribose + arginine | cytosol | 3.2.2.19 | ADPRH | -

Genes: ERBB2, EGFR, MAP2K1, ENSPPYG00000010585, LCK, EPHA1, PTK2B, KDR, FLT4, ABL2, DDR2, NTRK1, INSRR, CLK2, JAK1, ROR1, TESK2, TIE1, EPHA10, FGR, EPHA8, EPHA2, RET, FGFR2, ENSPPYG00000004169, STYK1, SPRYD3, ERBB3, DYRK2, FLT3, FLT1, LTK, TYRO3, MAP2K5, CLK3, CSK, PEAK1, NTRK3, FES, IGF1R, TNK1, MAP2K4, MAP2K3, MAP2K6, YES1, MATK, INSR, ENSPPYG00000009493, JAK3, DYRK1B, AXL, LMTK3, TYK2, HCK, SRC, PTK6, SRMS, DYRK1A, ZAP70, MERTK, ALK, CLK1, ERBB4, EPHA4, EPHA6, EPHA3, MST1R, RYK, EPHB1, TNK2, FGFR3, TXK, TEC, EPHA5, KIT, PDGFRA, FER, CSF1R, PDGFRB, ITK, FGFR4, CLK4, DDR1, PTK7, TTK, EPHA7, FYN, FRK, ROS1, LMTK2, EPHB4, MET, EPHB6, BLK, PRAG1, PBK, FGFR1, LYN, PTK2, TESK1, TEK, JAK2, NTRK2, SYK, ROR2, MUSK, ENSPPYG00000019870, BMX, BTK, EPHB2, DUSP10, PTPN14, ENSPPYG00000000351, PTPRC, STYXL2, DUSP12, DUSP23, PTPN22, CDC14A, PTPRF, PTP4A2, PTPRU, EYA3, ENSPPYG00000002244, FRMPD2, DUSP13B, DUSP29, DUSP5, PTPRE, DUSP8, SSH3, PTPMT1, PTPN5, PTPN6, DUSP16, PTPRO, PTPRB, PTPRR, DUSP6, SSH1, PTPN11, ENSPPYG00000005182, CHMP4A, CDKN3, PTPN21, PTPN9, SSH2, DUSP14, ENSPPYG00000008353, PTPN2, PTPRM, PTPRS, PTPRH, DNAJC6, CDC25B, PTPRA, DUSP15, PTPRT, EYA2, PTPN1, MTMR3, DUSP18, DUSP2, DUSP11, PTPN4, ENSPPYG00000012997, PTPRN, ENSPPYG00000013338, ENSPPYG00000013380, PTPRG, CDC25A, PTPN23, PTPN13, CDC25C, DUSP1, DUSP22, PTP4A1, PTPRK, EYA4, EPM2A, STYXL1, PTPN12, PTPRZ1, PTPRN2, DUSP4, DUSP26, EYA1, ENSPPYG00000018913, PTPRD, PTPDC1, CDC14B, PTPN3, DUSP21, DUSP9, TPST2, TPST1, PADI6, PADI4, PADI3, PADI1, PADI2, ADPRH